A KEGG organism pathway
Organism: Brevundimonas naejangsanensis (Prokaryotes > Bacteria > Alphaproteobacteria > Brevundimonas)
The steps and any description are KEGG's general ones. This genome's genes are matched to them by orthology.

Reactions
- Geranylgeranyl diphosphate => Prephytoene diphosphate. 2 Geranylgeranyl diphosphate <=> Diphosphate + Prephytoene diphosphate (R02065, EC 2.5.1.32). Catalysed by 15-cis-phytoene synthase: DA69_05270.
- Prephytoene diphosphate => 15-cis-Phytoene. Prephytoene diphosphate <=> Diphosphate + 15-cis-Phytoene (R04218, EC 2.5.1.32). Catalysed by 15-cis-phytoene synthase: DA69_05270.
- Prephytoene diphosphate => 15-cis-Phytoene. Prephytoene diphosphate <=> all-trans-Phytoene + Diphosphate (R07270, EC 2.5.1.32). Catalysed by 15-cis-phytoene synthase: DA69_05270.

Compounds on the reference map, across all species
Geranylgeranyl diphosphate; trans,trans-Farnesyl diphosphate; beta-Carotene; Prephytoene diphosphate; Presqualene diphosphate; all-trans-Phytoene; all-trans-Phytofluene; 15-cis-Phytoene; all-trans-zeta-Carotene; all-trans-Neurosporene; Lycopene; alpha-Carotene; beta-Zeacarotene; gamma-Carotene; Abscisate; Zeaxanthin; Antheraxanthin; Astaxanthin; Canthaxanthin; Capsanthin; Capsorubin; delta-Carotene; Zeinoxanthin; beta-Cryptoxanthin; Echinenone; Lutein; Neoxanthin; Neurosporaxanthin; Torulene; Violaxanthin; Strigol; Phaseic acid; 9'-cis-Neoxanthin; 9-cis-Violaxanthin; Xanthoxin; Xanthoxic acid; Abscisic aldehyde; Abscisic alcohol; 8'-Hydroxyabscisate; 9,9'-dicis-zeta-Carotene; 7,9,7',9'-tetracis-Lycopene; 1'-Hydroxy-gamma-carotene; 1'-Hydroxytorulene; 1'-Hydroxy-gamma-carotene glucoside; 1'-Hydroxy-gamma-carotene glucoside ester; 3,4-Dehydrolycopene; 3,4-Dehydrorhodopin; Anhydrorhodovibrin; Rhodovibrin; Hydroxyspirilloxanthin; Spirilloxanthin; 2-Ketospirilloxanthin; 2,2'-Diketospirilloxanthin; 3,4-Dihydroanhydrorhodovibrin; 3',4'-Dihydrorhodovibrin; 3,4,3',4'-Tetrahydrospirilloxanthin; Chloroxanthin; 3,4-Dihydrospheroidene; Demethylspheroidene; Spheroidene; Hydroxyspheroidene; Spheroidenone; Hydroxyspheroidenone; Chlorobactene; Hydroxychlorobactene; Hydroxychlorobactene glucoside; Hydroxychlorobactene glucoside ester; (2'S)-Deoxymyxol 2'-(2,4-di-O-methyl-alpha-L-fucoside); (3R,2'S)-Myxol 2'-(2,4-di-O-methyl-alpha-L-fucoside); (2'S)-Deoxymyxol 2'-alpha-L-fucoside; (3R,2'S)-Myxol 2'-alpha-L-fucoside; (3S,2'S)-4-Ketomyxol 2'-alpha-L-fucoside; Isorenieratene; 3'-Hydroxyechinenone; 3-Hydroxyechinenone; Phoenicoxanthin; Adonixanthin; Zeaxanthin diglucoside; Abscisic acid glucose ester; Dihydrophaseic acid; alpha-Cryptoxanthin; Thermocryptoxanthin; Thermozeaxanthin; Thermobiszeaxanthin; 4,4'-Diapophytoene; 4,4'-Diaponeurosporene; 4,4'-Diaponeurosporenic acid; Glucosyl-4,4'-diaponeurosporenoate; Staphyloxanthin; Rhodopinal; Rhodopinal glucoside; (2S,2'S)-Oscillol; (2S,2'S)-Oscillol 2,2'-di(alpha-L-fucoside); epsilon-Carotene; R.g.-Keto I; R.g.-Keto III; Thiothece-474; Okenone; Caloxanthin; Nostoxanthin; 7,8-Dihydro-beta-carotene; beta-Isorenieratene; Astaxanthin diester; Strigolactone ABC-rings; 5-Deoxystrigol; 7,9,9'-tricis-Neurosporene; 9,15,9'-tricis-zeta-Carotene; 15,9'-dicis-Phytofluene; 1-Hydroxy-1,2-dihydrolycopene; 4,4'-Diapolycopene; 4,4'-Diapolycopenedial; 4,4'-Diaponeurosporen-4-al; 4'-Apo-beta,psi-caroten-4'-al; 9-cis-beta-Carotene; 9-cis-10'-Apo-beta-carotenal; Carlactone; 4,4'-Diapolycopene-4,4'-dioate; Dihydroisopentenyldehydrorhodopin; Isopentenyldehydrorhodopin; Dihydrobisanhydrobacterioruberin; 1'-Hydroxy-1',2'-dihydro-beta,psi-caroten-4'-one; Bisanhydrobacterioruberin; Monoanhydrobacterioruberin; Bacterioruberin; Sorgomol; (11R)-Carlactonoic acid; (11R)-Methyl carlactonoate; (11R)-Hydroxymethyl carlactonoate

Name of this pathway: Carotenoid biosynthesis - Brevundimonas naejangsanensis
KEGG pathway bne00906
Class: Metabolism > Metabolism of terpenoids and polyketides

Related pathways
- Terpenoid backbone biosynthesis
